NADE modulates death signalling

Organism: Sus scrofa
Source: Reactome R-SSC-205025; GO: regulation of apoptotic signaling pathway (GO:2001233)

Inferred computationally, by protein orthology, from the curated human pathway; names of forms and residue numbers follow that pathway's proteins.

Parent pathway: Cell death signalling via NRAGE, NRIF and NADE

References, PMID: 11278287

Steps in order:

(1) p75NTR binds to NADE
Reaction: BEX3 [cytosol] + mature NGF homodimer:p75NTR [plasma membrane] => NGF:p75NTR:NADE [plasma membrane]
Where:
  mature NGF homodimer:p75NTR = complex of mature beta-NGF homodimer, NGFR
  mature beta-NGF homodimer = complex of 2 NGF
  NGF:p75NTR:NADE = complex of BEX3, mature NGF homodimer:p75NTR
References, PMID: 10764727, 11830582
Followed by: step 2

(2) p75NTR:NADE promotes caspase2/3 activation
Reaction: CASP3(1-277) => Caspase-3
Location: cytosol
Catalyst: NGF:p75NTR:NADE [plasma membrane], cysteine-type endopeptidase activator activity involved in apoptotic process (active unit: BEX3)
Where:
  Caspase-3 = complex of 2 CASP3(29-175):CASP3(176-277)
  CASP3(29-175):CASP3(176-277) = complex of CASP3(176-277), CASP3(29-175)
References, PMID: 11830582
Followed by: step 3

(3) 14-3-3epsilon attentuates NADE-related apoptosis
Reaction: NGF:p75NTR:NADE [plasma membrane] + YWHAE dimer [cytosol] => NGF ligand:p75NTR:NADE:14-3-3epsilon [plasma membrane]
Where:
  YWHAE dimer = complex of 2 YWHAE
  NGF ligand:p75NTR:NADE:14-3-3epsilon = complex of NGF:p75NTR:NADE, YWHAE dimer
References, PMID: 11278287

Members (5): BEX3, CASP3, NGF, NGFR, YWHAE